# Circadian rhythm - fly - Leptidea sinapis (Wood White)
KEGG pathway lsin04711
Organism: Leptidea sinapis (Wood White) (Eukaryotes > Animals > Insects > Lepidoptera)
Projected from a reference pathway through KEGG orthologs, so not all of it need apply to this organism.
Class: Organismal Systems > Environmental adaptation

Interactions and regulation (reference wiring, genes placed by orthology)
- Key: -> activation, -| inhibition, => induced expression, =| repressed expression, --- binding, -+- dissociation, ..> indirect effect, -/- lost interaction, ... state change.
- sgg phosphorylates 126972757 [TIM]
- 126972757 [TIM] -> the complex of 126972757 [TIM] + dco
- the complex of 126972757 [TIM] + dco ... the complex of dco + 126972757 [TIM]
- the complex of dco + 126972757 [TIM] ... dco
- dco -| the complex of cyc + Clk
- the complex of cyc + Clk => cwo; vri; Pdp1; 126972757 [TIM]
- Pdp1 => Clk; cyc
- vri =| Clk; cyc

Genes
- dco (126969826): casein kinase I [K08960; EC 2.7.11.1]
- Lsm12a (126975171): LSM12 homolog A-like [K23643]
- 126966871: uncharacterized protein LOC126966871 [K23644]
- 126972757: protein timeless-like [K12074]
- Clk (126979045): circadian locomoter output cycles protein kaput isoform X1 [K02223; EC 2.3.1.48]
- cyc (126978284): protein cycle isoform X1 [K02296]
- cwo (126976340): transcription factor cwo isoform X1 [K27237]
- vri (126970112): uncharacterized protein LOC126970112 [K12114]
- Pdp1 (126979075): thyrotroph embryonic factor isoform X1 [K09057]
- sgg (126974100): glycogen synthase kinase-3 beta-like isoform X1 [K03083; EC 2.7.11.26]
